Organism: Musa acuminata
Source: MapMan bin assignment (PLAZA 5.0)

Group-I (17):
Ma02_g13320, Ma02_g15930, Ma03_g24230, Ma03_g31300, Ma04_g07070, Ma04_g34250, Ma05_g28060, Ma06_g05990, Ma06_g19720, Ma07_g20100, Ma07_g25170, Ma07_g27760, Ma08_g07190, Ma08_g23320, Ma09_g02390, Ma10_g04030, Ma11_g17740

Group-II (8):
Ma01_g20120, Ma03_g04550, Ma03_g13050, Ma03_g31480, Ma04_g39200, Ma05_g13560, Ma06_g18250, Ma07_g27970

MapMan bin: Cytoskeleton organisation > microfilament network > actin polymerisation > formin actin filament elongation factor activities
Identifier: 20.2.2.6
Parent bin: Cytoskeleton organisation > microfilament network > actin polymerisation
Child terms with annotated genes: Cytoskeleton organisation > microfilament network > actin polymerisation > formin actin filament elongation factor activities > group-I formin (17); Cytoskeleton organisation > microfilament network > actin polymerisation > formin actin filament elongation factor activities > group-II formin (8)
